Organism: Carica papaya
Source: MapMan bin assignment (PLAZA 5.0)

Actin connecting factor (2):
Cpa.g.sc51.102, Cpa.g.sc51.107

MapMan bin: Cytoskeleton organisation > nuclear dynamics > nuclear envelope to cytoskeleton bridging
Identifier: 20.4.1
Parent bin: Cytoskeleton organisation > nuclear dynamics
Child terms with annotated genes: Cytoskeleton organisation > nuclear dynamics > nuclear envelope to cytoskeleton bridging > actin cytoskeleton connecting factor (SINE) (2)
